Propanoate metabolism in Lachnospiraceae nov ERR2221181
Subsystem of AGORA2 Lachnospiraceae nov ERR2221181, a genome-scale metabolic model of Lachnospiraceae nov ERR2221181, version 2.01. It holds 5 reactions and 13 genes.
Reactions are grouped by the subsystem they have in other AGORA2 strains.

1. S Propane 1 2 diol dehydratase (12PPDSDH), EC 4.2.1.28
   (S)-propane-1,2-diol -> H2O + Propanal  (cytoplasm)
   Genes: ERR2221181.contigs.RAST.CDS.1622 or ERR2221181.contigs.RAST.CDS.1620 or ERR2221181.contigs.RAST.CDS.1621
   MetaNetX MNXR7633

2. Acetoacetyl Coenzyme A:Acetate Coa-Transferase (AACOAT), EC 6.2.1.16
   Acetoacetate + ATP + CoA -> Acetoacetyl-CoA + AMP + Diphosphate  (cytoplasm)
   Genes: (ERR2221181.contigs.RAST.CDS.1217 or ERR2221181.contigs.RAST.CDS.2855 or ERR2221181.contigs.RAST.CDS.117) and unknown gene
   Rhea 16120; KEGG R01357; MetaNetX MNXR95136

3. 2-Oxobutanoate formate lyase (OBTFL), EC 2.3.1.54
   2-Oxobutanoate + CoA -> Formate + Propanoyl-CoA  (cytoplasm)
   Genes: ERR2221181.contigs.RAST.CDS.1385 or ERR2221181.contigs.RAST.CDS.1731 or ERR2221181.contigs.RAST.CDS.380 or ERR2221181.contigs.RAST.CDS.1819
   MetaNetX MNXR3938

4. Phosphate acetyltransferase (PTA2), EC 2.3.1.8
   phosphate + Propanoyl-CoA -> CoA + Propanoyl phosphate  (cytoplasm)
   Genes: ERR2221181.contigs.RAST.CDS.1777 or ERR2221181.contigs.RAST.CDS.1457
   MetaNetX MNXR4501

5. Propionate kinase (PPAKr), EC 2.7.2.1
   ADP + Propanoyl phosphate <-> ATP + Propionate  (cytoplasm)
   Genes: ERR2221181.contigs.RAST.CDS.1240
   MetaNetX MNXR4375

Genes: ERR2221181.contigs.RAST.CDS.1622, ERR2221181.contigs.RAST.CDS.1620, ERR2221181.contigs.RAST.CDS.1621, ERR2221181.contigs.RAST.CDS.1217, ERR2221181.contigs.RAST.CDS.2855, ERR2221181.contigs.RAST.CDS.117, ERR2221181.contigs.RAST.CDS.1385, ERR2221181.contigs.RAST.CDS.1731, ERR2221181.contigs.RAST.CDS.380, ERR2221181.contigs.RAST.CDS.1819, ERR2221181.contigs.RAST.CDS.1240, ERR2221181.contigs.RAST.CDS.1777, ERR2221181.contigs.RAST.CDS.1457